Organism: Geobacillus kaustophilus HTA426. Proteins placed by automatic annotation (unreviewed entries).

Other members. Genes: GK3395 (Q5KUF6)

Pathway: butanoate metabolism (lipid metabolism) in Geobacillus kaustophilus HTA426.
